Organism: Digitaria exilis
Source: MapMan bin assignment (PLAZA 5.0)

Genes assigned to this bin (1):
- Dexi1B01G0017650

MapMan bin: Chromatin organisation > nucleosome remodeling > SWI/SNF chromatin remodeling complexes > plant-specific components > component LFR
Identifier: 12.4.1.3.1
Parent bin: Chromatin organisation > nucleosome remodeling > SWI/SNF chromatin remodeling complexes > plant-specific components
